Organism: Medicago truncatula
Source: MapMan bin assignment (PLAZA 5.0)

TNL-mediated (299):
Medtr0012s0290, Medtr0038s0080, Medtr5g037720, Medtr8g079360, Medtr6g038090, Medtr4g051715, Medtr2g044830, Medtr6g071790, Medtr6g075930, Medtr4g068200, Medtr8g016440, Medtr6g069560, Medtr7g069580, Medtr4g020550, Medtr6g478010, Medtr4g023060, Medtr4g020700, Medtr6g072760, Medtr1g021110, Medtr6g087850, Medtr6g087320, Medtr3g464030, Medtr4g081290, Medtr6g087260, Medtr6g078930,
Medtr8g018170, Medtr6g079120, Medtr8g433020, Medtr3g079780, Medtr7g078780, Medtr8g038815, Medtr8g018480, Medtr8g039870, Medtr8g079355, Medtr4g021023, Medtr8g032420, Medtr2g040260, Medtr5g092310, Medtr4g015060, Medtr5g090870, Medtr6g075870, Medtr8g062130, Medtr6g075640, Medtr2g040220, Medtr3g058720, Medtr6g015510, Medtr6g078480, Medtr8g079380, Medtr6g015430, Medtr5g018060,
Medtr8g035990, Medtr6g066410, Medtr8g020430, Medtr2g083830, Medtr7g069100, Medtr6g076220, Medtr3g058840, Medtr4g020850, Medtr6g075880, Medtr3g020510, Medtr4g080060, Medtr5g092410, Medtr7g088950, Medtr4g080330, Medtr3g006280, Medtr8g037220, Medtr4g036080, Medtr1g052170, Medtr3g019080, Medtr4g081230, Medtr8g011710, Medtr4g014320, Medtr6g071925, Medtr0007s0140, Medtr2g040350,
Medtr4g043630, Medtr5g047480, Medtr8g079400, Medtr7g078180, Medtr0038s0040, Medtr6g084370, Medtr3g058880, Medtr8g479450, Medtr8g090280, Medtr8g042650, Medtr4g020590, Medtr6g471160, Medtr6g488300, Medtr6g015665, Medtr8g019740, Medtr7g069160, Medtr4g014770, Medtr1g063960, Medtr8g079550, Medtr6g074470, Medtr8g042440, Medtr3g079790, Medtr2g037140, Medtr6g015730, Medtr8g028800,
Medtr6g015580, Medtr6g015680, Medtr8g032830, Medtr3g020650, Medtr0864s0020, Medtr4g080070, Medtr8g020360, Medtr0005s0110, Medtr8g079280, Medtr6g087200, Medtr6g015405, Medtr2g437560, Medtr8g016560, Medtr8g012190, Medtr4g014990, Medtr6g077640, Medtr0573s0030, Medtr6g015475, Medtr6g015750, Medtr4g023400, Medtr2g041070, Medtr4g081330, Medtr4g014300, Medtr5g092220, Medtr4g014220,
Medtr1g019550, Medtr8g075440, Medtr5g092630, Medtr2g040160, Medtr4g014120, Medtr5g036180, Medtr8g090310, Medtr3g058780, Medtr5g037650, Medtr5g018210, Medtr6g072290, Medtr4g023260, Medtr5g018070, Medtr6g015490, Medtr0421s0010, Medtr8g479430, Medtr8g018060, Medtr6g079140, Medtr4g081270, Medtr8g079450, Medtr3g479510, Medtr6g008140, Medtr6g472300, Medtr6g079090, Medtr0955s0020,
Medtr5g005550, Medtr8g037235, Medtr0552s0010, Medtr6g073650, Medtr6g088465, Medtr4g080320, Medtr6g071935, Medtr5g040460, Medtr5g092190, Medtr3g058870, Medtr2g040370, Medtr5g086690, Medtr3g022930, Medtr8g012200, Medtr5g092340, Medtr8g076910, Medtr6g071945, Medtr0428s0030, Medtr6g472230, Medtr8g079520, Medtr3g104250, Medtr5g038180, Medtr3g080470, Medtr6g088250, Medtr8g073730,
Medtr3g079783, Medtr4g013370, Medtr6g077500, Medtr5g092350, Medtr7g078770, Medtr4g021057, Medtr6g015650, Medtr8g016480, Medtr5g037700, Medtr4g016610, Medtr6g074620, Medtr2g039770, Medtr3g020640, Medtr6g072600, Medtr8g011725, Medtr4g013375, Medtr4g051738, Medtr4g021037, Medtr5g092440, Medtr8g433010, Medtr6g036500, Medtr6g016000, Medtr6g015775, Medtr2g083520, Medtr6g472220,
Medtr8g017800, Medtr8g016640, Medtr5g047530, Medtr6g078420, Medtr6g071430, Medtr0468s0010, Medtr2g037150, Medtr4g080777, Medtr5g018120, Medtr8g012080, Medtr6g075970, Medtr6g074030, Medtr6g072320, Medtr6g072460, Medtr3g020490, Medtr5g031270, Medtr6g073880, Medtr8g018040, Medtr6g036510, Medtr8g469090, Medtr4g021170, Medtr6g015745, Medtr5g037610, Medtr8g062140, Medtr8g016460,
Medtr2g083650, Medtr8g470390, Medtr0391s0020, Medtr6g072310, Medtr0007s0060, Medtr8g020300, Medtr6g073250, Medtr6g088245, Medtr4g014240, Medtr1g021100, Medtr6g015695, Medtr6g072510, Medtr8g018280, Medtr5g037630, Medtr4g014280, Medtr3g080460, Medtr4g020535, Medtr7g088940, Medtr4g020490, Medtr6g477730, Medtr8g016660, Medtr6g079000, Medtr8g011950, Medtr6g072540, Medtr3g058740,
Medtr5g037710, Medtr5g092510, Medtr8g019730, Medtr3g058790, Medtr5g040490, Medtr5g092990, Medtr6g074885, Medtr6g076090, Medtr6g015435, Medtr8g032440, Medtr2g040230, Medtr8g018750, Medtr0019s0100, Medtr8g018270, Medtr3g058820, Medtr6g072730, Medtr4g020640, Medtr0363s0030, Medtr1749s0010, Medtr6g077620, Medtr4g014570, Medtr6g078890, Medtr7g069180, Medtr4g014140, Medtr8g469140,
Medtr4g015030, Medtr6g088260, Medtr0570s0040, Medtr2g099920, Medtr5g071610, Medtr4g014340, Medtr0038s0060, Medtr6g088190, Medtr8g018260, Medtr8g011850, Medtr8g020250, Medtr2g450830, Medtr8g039910, Medtr6g015720, Medtr7g069120, Medtr6g015410, Medtr8g042660, Medtr6g471260, Medtr3g012470, Medtr5g090940, Medtr2g037690, Medtr6g074780, Medtr6g472270, Medtr5g092210

RIN4-RPM1 immune signalling (9):
Medtr1g015020, Medtr1g066620, Medtr2g041960, Medtr3g105320, Medtr4g125260, Medtr7g018380, Medtr7g056147, Medtr8g012960, Medtr8g075040

Regulatory protein (2):
Medtr2g082990 Medtr4g081200

EDS1-PAD4/SAG101 signalling heterodimers (11):
Medtr0095s0020, Medtr3g078633, Medtr3g079340, Medtr3g467350, Medtr3g467360, Medtr6g007975, Medtr6g007980, Medtr6g007985, Medtr6g008015, Medtr6g008055, Medtr8g494200

Co-regulatory protein (1):
Medtr1g102470

Suppressor protein (1):
Medtr4g132890

MapMan bin: External stimuli response > pathogen > effector-triggered immunity (ETI) network
Identifier: 26.9.2
Parent bin: External stimuli response > pathogen
Child terms with annotated genes: External stimuli response > pathogen > effector-triggered immunity (ETI) network > TNL-mediated effector-triggered immunity (299); External stimuli response > pathogen > effector-triggered immunity (ETI) network > RIN4-RPM1 immune signalling (9); External stimuli response > pathogen > effector-triggered immunity (ETI) network > regulatory protein (NDR1) (2); External stimuli response > pathogen > effector-triggered immunity (ETI) network > EDS1-PAD4/SAG101 signalling heterodimers (11); External stimuli response > pathogen > effector-triggered immunity (ETI) network > co-regulatory protein (RAR1) (1); External stimuli response > pathogen > effector-triggered immunity (ETI) network > immunity suppressor protein (SOBER/TIPSY) (1)
